A KEGG organism pathway
Organism: Vibrio campbellii ATCC BAA-1116 (Prokaryotes > Bacteria > other Gammaproteobacteria > Vibrio)
The steps and any description are KEGG's general ones. This genome's genes are matched to them by orthology.

Reactions
* Palmitoyl-CoA => Hexadecanoic acid. Palmitoyl-CoA + H2O <=> CoA + Hexadecanoic acid (R01274, EC 3.1.2.2, 3.1.2.20, 3.1.2.-). Catalysed by acyl-CoA thioesterase I: M892_22690; acyl-CoA thioesterase II: M892_05805; acyl-CoA thioesterase: M892_17035.
* Stearoyl-CoA => Oleoyl-CoA. Stearoyl-CoA + 2 Ferrocytochrome b5 + Oxygen + 2 H+ <=> Oleoyl-CoA + 2 Ferricytochrome b5 + 2 H2O (R02222, EC 1.14.19.1). Catalysed by stearoyl-CoA desaturase (Delta-9 desaturase): M892_21470.
* Palmitoyl-CoA => Palmitoleoyl-CoA. Palmitoyl-CoA + 2 Ferrocytochrome b5 + Oxygen + 2 H+ <=> Palmitoleoyl-CoA + 2 Ferricytochrome b5 + 2 H2O (R12173, EC 1.14.19.1). Catalysed by stearoyl-CoA desaturase (Delta-9 desaturase): M892_21470.

Compounds on the reference map, across all species
Palmitoyl-CoA; Arachidonate; Hexadecanoic acid; Stearoyl-CoA; Oleoyl-CoA; (9Z)-Octadecenoic acid; Oleoyl-[acyl-carrier protein]; Octadecanoic acid; Linoleate; Eicosanoyl-CoA; Linoleoyl-CoA; Arachidonyl-CoA; gamma-Linolenoyl-CoA; Dihomo-gamma-linolenate; 8,11,14-Eicosatrienoyl-CoA; Octadecanoyl-[acyl-carrier protein]; Hexadecanoyl-[acp]; Icosanoic acid; (6Z,9Z,12Z)-Octadecatrienoic acid; (9Z,12Z,15Z)-Octadecatrienoic acid; (5Z,8Z,11Z,14Z,17Z)-Icosapentaenoic acid; (4Z,7Z,10Z,13Z,16Z,19Z)-Docosahexaenoic acid; Docosanoic acid; Erucic acid; Tetracosanoic acid; (15Z)-Tetracosenoic acid; Linoleoyl-[acyl-carrier protein]; alpha-Linolenoyl-ACP; (9Z,12Z,15Z)-Octadecatrienoyl-CoA; (6Z,9Z,12Z,15Z)-Octadecatetraenoyl-CoA; (8Z,11Z,14Z,17Z)-Icosatetraenoyl-CoA; (5Z,8Z,11Z,14Z,17Z)-Icosapentaenoyl-CoA; (7Z,10Z,13Z,16Z,19Z)-Docosapentaenoyl-CoA; (9Z,12Z,15Z,18Z,21Z)-Tetracosapentaenoyl-CoA; (6Z,9Z,12Z,15Z,18Z,21Z)-Tetracosahexaenoyl-CoA; (4Z,7Z,10Z,13Z,16Z,19Z)-Docosahexaenoyl-CoA; (7Z,10Z,13Z,16Z)-Docosatetraenoyl-CoA; (9Z,12Z,15Z,18Z)-Tetracosatetraenoyl-CoA; (6Z,9Z,12Z,15Z,18Z)-Tetracosapentaenoyl-CoA; (4Z,7Z,10Z,13Z,16Z)-Docosapentaenoyl-CoA; (11Z,14Z,17Z)-Icosatrienoyl-CoA; (11Z,14Z)-Icosadienoyl-CoA; (7Z,10Z,13Z,16Z,19Z)-Docosapentaenoic acid; Icosatrienoic acid; Icosadienoic acid; Icosenoic acid; Adrenic acid; Docosanoyl-CoA; Tetracosanoyl-CoA; Icosenoyl-CoA; Docosenoyl-CoA; Tetracosenoyl-CoA; (13Z,16Z)-Docosadienoic acid; (13Z,16Z)-Docosadienoyl-CoA; Ximenoyl-CoA; Palmitoleoyl-CoA; Cerotoyl-CoA; Montanoyl-CoA; (6Z,9Z)-Octadecadienoyl-CoA; (8Z,11Z)-Icosadienoyl-CoA; (5Z,8Z,11Z)-Icosatrienoyl-CoA; (7Z,10Z,13Z)-Docosatrienoyl-CoA; Sapienoyl-CoA; cis-Vaccenoyl-CoA; Paullinoyl-CoA; (11Z,14Z,17Z,20Z,23Z)-Hexacosapentaenoyl-CoA; (13Z,16Z,19Z,22Z,25Z)-Octacosapentaenoyl-CoA; (8Z,11Z,14Z,17Z,20Z,23Z)-Hexacosahexaenoyl-CoA; (10Z,13Z,16Z,19Z,22Z,25Z)-Octacosahexaenoyl-CoA; (11Z,14Z,17Z,20Z)-Hexacosatetraenoyl-CoA; (13Z,16Z,19Z,22Z)-Octacosatetraenoyl-CoA; (8Z,11Z,14Z,17Z,20Z)-Hexacosapentaenoyl-CoA; (10Z,13Z,16Z,19Z,22Z)-Octacosapentaenoyl-CoA; (6Z,9Z)-Hexadecadienoyl-CoA

The pathway described above: Biosynthesis of unsaturated fatty acids - Vibrio campbellii ATCC BAA-1116
KEGG pathway vca01040
Class: Metabolism > Lipid metabolism
